Pathway: Valine, leucine and isoleucine biosynthesis - Roseomonas fluvialis
KEGG pathway rfl00290
Organism: Roseomonas fluvialis (Prokaryotes > Bacteria > Alphaproteobacteria > Roseomonas)
Derived from the reference map by orthology, which does not show that the pathway is active here.
Class: Metabolism > Amino acid metabolism

Valine/isoleucine biosynthesis, pyruvate => valine / 2-oxobutanoate => isoleucine (module M00019, complete in this genome)
1. Pyruvate => (S)-2-Acetolactate. (S)-2-Acetolactate + CO2 <=> 2 Pyruvate (R00226, EC 2.2.1.6). Catalysed by acetolactate synthase I/II/III large subunit: Rmf_07470, Rmf_09750, Rmf_10900, ilvB_1 (Rmf_11610), Rmf_17430, ilvG (Rmf_19970), Rmf_23150, Rmf_26870, ilvB_2 (Rmf_28860), ilvB_3 (Rmf_48500); acetolactate synthase I/III small subunit: ilvH (Rmf_10910).
2. (S)-2-Acetolactate <=> 3-Hydroxy-3-methyl-2-oxobutanoic acid (R05071, EC 1.1.1.86). Catalysed by ketol-acid reductoisomerase: ilvC (Rmf_10920).
3. 3-Hydroxy-3-methyl-2-oxobutanoic acid <=> (R)-2,3-Dihydroxy-3-methylbutanoate. (R)-2,3-Dihydroxy-3-methylbutanoate + NADP+ <=> 3-Hydroxy-3-methyl-2-oxobutanoic acid + NADPH + H+ (R04440, EC 1.1.1.86). Catalysed by ketol-acid reductoisomerase: ilvC.
  Alternative to steps 2-3: (S)-2-Acetolactate => (R)-2,3-Dihydroxy-3-methylbutanoate. (R)-2,3-Dihydroxy-3-methylbutanoate + NADP+ <=> (S)-2-Acetolactate + NADPH + H+ (R04439, EC 1.1.1.86). Catalysed by ketol-acid reductoisomerase: ilvC.
4. (R)-2,3-Dihydroxy-3-methylbutanoate => 3-Methyl-2-oxobutanoic acid. (R)-2,3-Dihydroxy-3-methylbutanoate <=> 3-Methyl-2-oxobutanoic acid + H2O (R04441, EC 4.2.1.9). Catalysed by dihydroxy-acid dehydratase: ilvD1 (Rmf_10810), ilvD_2 (Rmf_26590).
5. 3-Methyl-2-oxobutanoic acid => L-Valine. L-Valine + 2-Oxoglutarate <=> 3-Methyl-2-oxobutanoic acid + L-Glutamate (R01214, EC 2.6.1.42). Catalysed by branched-chain amino acid aminotransferase: ilvK (Rmf_44330), Rmf_46750, Rmf_48560.
6. New starting compound: 2-Oxobutanoate => (S)-2-Aceto-2-hydroxybutanoate. Pyruvate + 2-Oxobutanoate <=> (S)-2-Aceto-2-hydroxybutanoate + CO2 (R08648, EC 2.2.1.6). Catalysed by acetolactate synthase I/II/III large subunit: Rmf_07470, Rmf_09750, Rmf_10900, ilvB_1, Rmf_17430, ilvG, Rmf_23150, Rmf_26870, ilvB_2, ilvB_3; acetolactate synthase I/III small subunit: ilvH.
7. (S)-2-Aceto-2-hydroxybutanoate <=> (R)-3-Hydroxy-3-methyl-2-oxopentanoate (R05069, EC 1.1.1.86). Catalysed by ketol-acid reductoisomerase: ilvC.
8. (R)-3-Hydroxy-3-methyl-2-oxopentanoate <=> (R)-2,3-Dihydroxy-3-methylpentanoate. (R)-2,3-Dihydroxy-3-methylpentanoate + NADP+ <=> (R)-3-Hydroxy-3-methyl-2-oxopentanoate + NADPH + H+ (R05068, EC 1.1.1.86). Catalysed by ketol-acid reductoisomerase: ilvC.
9. (R)-2,3-Dihydroxy-3-methylpentanoate => (S)-3-Methyl-2-oxopentanoic acid. (R)-2,3-Dihydroxy-3-methylpentanoate <=> (S)-3-Methyl-2-oxopentanoic acid + H2O (R05070, EC 4.2.1.9). Catalysed by dihydroxy-acid dehydratase: ilvD1, ilvD_2.
10. (S)-3-Methyl-2-oxopentanoic acid => L-Isoleucine. L-Isoleucine + 2-Oxoglutarate <=> (S)-3-Methyl-2-oxopentanoic acid + L-Glutamate (R02199, EC 2.6.1.42). Catalysed by branched-chain amino acid aminotransferase: ilvK, Rmf_46750, Rmf_48560.

Leucine biosynthesis, 2-oxoisovalerate => 2-oxoisocaproate (module M00432, complete in this genome)
1. 3-Methyl-2-oxobutanoic acid + Acetyl-CoA => alpha-Isopropylmalate. alpha-Isopropylmalate + CoA <=> Acetyl-CoA + 3-Methyl-2-oxobutanoic acid + H2O (R01213, EC 2.3.3.13). Catalysed by 2-isopropylmalate synthase: leuA (Rmf_10980).
2. alpha-Isopropylmalate <=> (2R,3S)-3-Isopropylmalate. alpha-Isopropylmalate <=> 2-Isopropylmaleate + H2O (R03968, EC 4.2.1.33). Catalysed by 3-isopropylmalate/(R)-2-methylmalate dehydratase large subunit: leuC1 (Rmf_31370), leuC (Rmf_33490); 3-isopropylmalate/(R)-2-methylmalate dehydratase small subunit: leuD_1 (Rmf_31380), leuD_2 (Rmf_33480). Then: (2R,3S)-3-Isopropylmalate <=> 2-Isopropylmaleate + H2O (R04001, EC 4.2.1.33). Catalysed by 3-isopropylmalate/(R)-2-methylmalate dehydratase large subunit: leuC1, leuC; 3-isopropylmalate/(R)-2-methylmalate dehydratase small subunit: leuD_1, leuD_2.
3. (2R,3S)-3-Isopropylmalate => 4-Methyl-2-oxopentanoate. (2R,3S)-3-Isopropylmalate + NAD+ <=> (2S)-2-Isopropyl-3-oxosuccinate + NADH + H+ (R04426, EC 1.1.1.85). Catalysed by 3-isopropylmalate dehydrogenase: Rmf_16980, leuB1 (Rmf_31390), leuB (Rmf_33470). Then: 4-Methyl-2-oxopentanoate + CO2 <=> (2S)-2-Isopropyl-3-oxosuccinate (R01652). Non-enzymatic.

Isoleucine biosynthesis, pyruvate => 2-oxobutanoate (module M00535, partly present)
1. Pyruvate => (R)-2-Methylmalate. Reaction R07399. No gene is listed for this step.
2. (R)-2-Methylmalate => 2-Methylmaleate. (R)-2-Methylmalate <=> 2-Methylmaleate + H2O (R03896, EC 4.2.1.35). Catalysed by 3-isopropylmalate/(R)-2-methylmalate dehydratase large subunit: leuC1, leuC; 3-isopropylmalate/(R)-2-methylmalate dehydratase small subunit: leuD_1, leuD_2.
3. 2-Methylmaleate => D-erythro-3-Methylmalate. 2-Methylmaleate + H2O <=> D-erythro-3-Methylmalate (R03898, EC 4.2.1.35). Catalysed by 3-isopropylmalate/(R)-2-methylmalate dehydratase large subunit: leuC1, leuC; 3-isopropylmalate/(R)-2-methylmalate dehydratase small subunit: leuD_1, leuD_2.
4. D-erythro-3-Methylmalate => 2-Oxobutanoate. 2-Oxobutanoate + CO2 + NADH + H+ <=> D-erythro-3-Methylmalate + NAD+ (R00994, EC 1.1.1.85). Catalysed by 3-isopropylmalate dehydrogenase: Rmf_16980, leuB1, leuB.

Further reactions
  L-Threonine => 2-Oxobutanoate. L-Threonine <=> 2-Oxobutanoate + Ammonia (R00996, EC 4.3.1.19). Catalysed by threonine dehydratase: Rmf_00220, Rmf_00760, Rmf_36940, Rmf_44850.
  L-Leucine <=> 4-Methyl-2-oxopentanoate. L-Leucine + 2-Oxoglutarate <=> 4-Methyl-2-oxopentanoate + L-Glutamate (R01090, EC 2.6.1.42). Catalysed by branched-chain amino acid aminotransferase: ilvK, Rmf_46750, Rmf_48560.

Compounds on the reference map, across all species
Pyruvate; Acetyl-CoA; 2-Oxobutanoate; L-Leucine; 3-Methyl-2-oxobutanoic acid; L-Valine; L-Threonine; 4-Methyl-2-oxopentanoate; L-Isoleucine; (S)-3-Methyl-2-oxopentanoic acid; 2-Methylmaleate; alpha-Isopropylmalate; (R)-2-Methylmalate; 2-Isopropylmaleate; 3-Hydroxy-3-methyl-2-oxobutanoic acid; (2S)-2-Isopropyl-3-oxosuccinate; (R)-2,3-Dihydroxy-3-methylbutanoate; (2R,3S)-3-Isopropylmalate; (S)-2-Aceto-2-hydroxybutanoate; (R)-2,3-Dihydroxy-3-methylpentanoate; (S)-2-Acetolactate; D-erythro-3-Methylmalate; (R)-3-Hydroxy-3-methyl-2-oxopentanoate

Modules complete in this genome
  Valine/isoleucine biosynthesis, pyruvate => valine / 2-oxobutanoate => isoleucine (M00019)
  Isoleucine biosynthesis, threonine => 2-oxobutanoate => isoleucine (M00570)
  Leucine biosynthesis, 2-oxoisovalerate => 2-oxoisocaproate (M00432)

Related pathways
  Glycine, serine and threonine metabolism; Valine, leucine and isoleucine degradation; Pyruvate metabolism
